Organism: Physcomitrium patens
Source: MapMan bin assignment (MapMan store resource 542)

Genes assigned to this bin (1):
- pp3c1_39340v3.1

MapMan bin: Coenzyme metabolism > thiamine pyrophosphate biosynthesis > bifunctional hydroxymethylpyrimidine kinase and thiamine-phosphate diphosphorylase (Th1)
Identifier: 7.2.3
Parent bin: Coenzyme metabolism > thiamine pyrophosphate biosynthesis
